One subsystem of AGORA2 Rothia mucilaginosa M508, a genome-scale metabolic model of Rothia mucilaginosa M508, version 2.01: 11 reactions and 13 genes.

1. adenylsuccinate lyase, EC 4.3.2.2
   N6-(1,2-Dicarboxyethyl)-AMP ⇌ AMP + Fumarate  (cytosol)
   Genes: (WP_005504463.1 or HMPREF0737_RS01145) or (WP_005504463.1 or HMPREF0737_RS01145)

2. adenylosuccinate lyase, EC 4.3.2.2
   (S)-2-[5-Amino-1-(5-phospho-D-ribosyl)imidazole-4-carboxamido]succinate ⇌ 5-Amino-1-(5-Phospho-D-ribosyl)imidazole-4-carboxamide + Fumarate  (cytosol)
   Genes: (HMPREF0737_RS01145 or WP_005504463.1) or (WP_005504463.1 or HMPREF0737_RS01145)

3. Phosphoribosylaminoimidazolecarboxamide Formyltransferase, EC 2.1.2.3
   10-Formyltetrahydrofolate + 5-Amino-1-(5-Phospho-D-ribosyl)imidazole-4-carboxamide ⇌ 5-Formamido-1-(5-phospho-D-ribosyl)imidazole-4-carboxamide + 5,6,7,8-Tetrahydrofolate  (cytosol)
   Genes: 563033.4.1344_12.peg

4. IMP Cyclohydrolase, EC 2.1.2.3, 3.5.4.10
   H2O + IMP ⇌ 5-Formamido-1-(5-phospho-D-ribosyl)imidazole-4-carboxamide  (cytosol)
   Genes: 563033.4.1344_12.peg

5. Glutamine Phosphoribosyldiphosphate Amidotransferase, EC 2.4.2.14
   L-glutamine + H2O + 5-Phospho-alpha-D-ribose 1-diphosphate → L-glutamate + Diphosphate + 5-Phospho-beta-D-ribosylamine  (cytosol)
   Genes: 563033.4.293.peg

6. phosphoribosylglycinamide synthetase, EC 6.3.4.13
   ATP + Glycine + 5-Phospho-beta-D-ribosylamine → ADP + N1-(5-Phospho-D-ribosyl)glycinamide + H+ + phosphate  (cytosol)
   Genes: 563033.4.297.peg

7. phosphoribosylglycinamide formyltransferase, irreversible, EC 2.1.2.2
   10-Formyltetrahydrofolate + N1-(5-Phospho-D-ribosyl)glycinamide → N2-Formyl-N1-(5-phospho-D-ribosyl)glycinamide + H+ + 5,6,7,8-Tetrahydrofolate  (cytosol)
   Genes: 563033.4.1343_3.peg

8. Phosphoribosylformylglycinamidine Synthase, EC 6.3.5.3
   ATP + N2-Formyl-N1-(5-phospho-D-ribosyl)glycinamide + L-glutamine + H2O → ADP + 2-(Formamido)-N1-(5-phospho-D-ribosyl)acetamidine + L-glutamate + H+ + phosphate  (cytosol)
   Genes: 563033.4.1608_7.peg or 563033.4.1609_6.peg or 563033.4.1610_5.peg

9. phosphoribosylaminoimidazole synthase, EC 6.3.3.1
   ATP + 2-(Formamido)-N1-(5-phospho-D-ribosyl)acetamidine → ADP + 5-amino-1-(5-phospho-D-ribosyl)imidazole + 2 H+ + phosphate  (cytosol)
   Genes: 563033.4.292_8.peg

10. Phosphoribosylaminoimidazole carboxylase, EC 4.1.1.21
   5-amino-1-(5-phospho-D-ribosyl)imidazole + ATP + Bicarbonate → 5-amino-1-(5-phospho-D-ribosyl)imidazole-4-carboxylate + ADP + H+ + phosphate  (cytosol)
   Genes: 563033.4.1385_22.peg or 563033.4.1386_9.peg

11. phosphoribosylaminoimidazolesuccinocarboxamide synthase, EC 6.3.2.6
   5-amino-1-(5-phospho-D-ribosyl)imidazole-4-carboxylate + L-aspartate + ATP → (S)-2-[5-Amino-1-(5-phospho-D-ribosyl)imidazole-4-carboxamido]succinate + ADP + H+ + phosphate  (cytosol)
   Genes: 563033.4.298_10.peg

Genes: WP_005504463.1, HMPREF0737_RS01145, 563033.4.1344_12.peg, 563033.4.1385_22.peg, 563033.4.1386_9.peg, 563033.4.1343_3.peg, 563033.4.293.peg, 563033.4.297.peg, 563033.4.292_8.peg, 563033.4.298_10.peg, 563033.4.1608_7.peg, 563033.4.1609_6.peg, 563033.4.1610_5.peg

Subsystem: Purine synthesis